Glycerophospholipid metabolism in Arcobacter lanthieri AF1440
Subsystem of EMBL GEMs Arcobacter lanthieri AF1440, a genome-scale metabolic model of Arcobacter lanthieri AF1440. It holds 124 reactions and 10 genes.
The model file names no subsystems; reactions are grouped by the subsystem or pathway that their identifiers have in BiGG, VMH, KEGG or MetaCyc, so a group may be only a fragment of its pathway.

1. 2-acyl-glycerophospho-ethanolamine acyltransferase (n-C12:0) (2AGPEAT120)
   2-Acyl-sn-glycero-3-phosphoethanolamine (n-C12:0) + ATP + Dodecanoate (n-C12:0) => AMP + Phosphatidylethanolamine (didodecanoyl, n-C12:0) + Diphosphate  (cytosol)
   Genes: ALANTH_RS01135

2. 2-acyl-glycerophospho-ethanolamine acyltransferase (n-C14:0) (2AGPEAT140)
   2-Acyl-sn-glycero-3-phosphoethanolamine (n-C14:0) + ATP + Tetradecanoate (n-C14:0) => AMP + Phosphatidylethanolamine (ditetradecanoyl, n-C14:0) + Diphosphate  (cytosol)
   Genes: ALANTH_RS01135

3. 2-acyl-glycerophospho-ethanolamine acyltransferase (n-C14:1) (2AGPEAT141)
   2-Acyl-sn-glycero-3-phosphoethanolamine (n-C14:1) + ATP + Tetradecenoate (n-C14:1) => AMP + Phosphatidylethanolamine (ditetradec-7-enoyl, n-C14:1) + Diphosphate  (cytosol)
   Genes: ALANTH_RS01135

4. 2-acyl-glycerophospho-ethanolamine acyltransferase (n-C16:0) (2AGPEAT160), EC 2.3.1.40
   2-Acyl-sn-glycero-3-phosphoethanolamine (n-C16:0) + ATP + Hexadecanoate (n-C16:0) => AMP + Phosphatidylethanolamine (dihexadecanoyl, n-C16:0) + Diphosphate  (cytosol)
   Genes: ALANTH_RS01135

5. 2-acyl-glycerophospho-ethanolamine acyltransferase (n-C16:1) (2AGPEAT161)
   2-Acyl-sn-glycero-3-phosphoethanolamine (n-C16:1) + ATP + Hexadecenoate (n-C16:1) => AMP + Phosphatidylethanolamine (dihexadec-9enoyl, n-C16:1) + Diphosphate  (cytosol)
   Genes: ALANTH_RS01135

6. 2-acyl-glycerophospho-glycerol acyltransferase (n-C12:0) (2AGPGAT120)
   2-Acyl-sn-glycero-3-phosphoglycerol (n-C12:0) + ATP + Dodecanoate (n-C12:0) => AMP + Phosphatidylglycerol (didodecanoyl, n-C12:0) + Diphosphate  (cytosol)
   Genes: ALANTH_RS01135

7. 2-acyl-glycerophospho-glycerol acyltransferase (n-C14:0) (2AGPGAT140)
   2-Acyl-sn-glycero-3-phosphoglycerol (n-C14:0) + ATP + Tetradecanoate (n-C14:0) => AMP + Phosphatidylglycerol (ditetradecanoyl, n-C14:0) + Diphosphate  (cytosol)
   Genes: ALANTH_RS01135

8. 2-acyl-glycerophospho-glycerol acyltransferase (n-C14:1) (2AGPGAT141)
   2-Acyl-sn-glycero-3-phosphoglycerol (n-C14:1) + ATP + Tetradecenoate (n-C14:1) => AMP + Phosphatidylglycerol (ditetradec-7-enoyl, n-C14:1) + Diphosphate  (cytosol)
   Genes: ALANTH_RS01135

9. 2-acyl-glycerophospho-glycerol acyltransferase (n-C16:0) (2AGPGAT160)
   2-Acyl-sn-glycero-3-phosphoglycerol (n-C16:0) + ATP + Hexadecanoate (n-C16:0) => AMP + Phosphatidylglycerol (dihexadecanoyl, n-C16:0) + Diphosphate  (cytosol)
   Genes: ALANTH_RS01135

10. 2-acyl-glycerophospho-glycerol acyltransferase (n-C16:1) (2AGPGAT161)
   2-Acyl-sn-glycero-3-phosphoglycerol (n-C16:1) + ATP + Hexadecenoate (n-C16:1) => AMP + Phosphatidylglycerol (dihexadec-9-enoyl, n-C16:1) + Diphosphate  (cytosol)
   Genes: ALANTH_RS01135

11. Acyl-(acyl carrier protein):phosphate acyltransferase (C12:0) (ACPPAT120)
   Dodecanoyl-ACP (n-C12:0ACP) + H+ + Phosphate => Acyl carrier protein + Dodecanoly-phosphate (n-C12:0)  (cytosol)
   Genes: plsX

12. Acyl-phosphate:glycerol-3-phosphate acyltransferase (C12:0) (APG3PAT120)
   Dodecanoly-phosphate (n-C12:0) + Glycerol 3-phosphate => 1-dodecanoyl-sn-glycerol 3-phosphate + H+ + Phosphate  (cytosol)
   Genes: plsY

13. 1-tetradecanoyl-sn-glycerol 3-phosphate O-acyltransferase (n-C12:0) (AGPAT120), EC 2.3.1.51
   1-dodecanoyl-sn-glycerol 3-phosphate + Dodecanoyl-ACP (n-C12:0ACP) => Acyl carrier protein + 1,2-didodecanoyl-sn-glycerol 3-phosphate  (cytosol)

14. CDP-diacylglycerol synthetase (n-C12:0) (DASYN120), EC 2.7.7.41
   CTP + H+ + 1,2-didodecanoyl-sn-glycerol 3-phosphate => CDP-1,2-didodecanoylglycerol + Diphosphate  (cytosol)
   Genes: ALANTH_RS10015 or ALANTH_RS01125

15. Phosphatidylglycerol synthase (n-C12:0) (PGSA120), EC 2.7.8.5
   CDP-1,2-didodecanoylglycerol + Glycerol 3-phosphate => CMP + H+ + Phosphatidylglycerophosphate (didodecanoyl, n-C12:0)  (cytosol)

16. Phosphatidylglycerol phosphate phosphatase (n-C14:0) (PGPP120), EC 3.1.3.27
   H2O + Phosphatidylglycerophosphate (didodecanoyl, n-C12:0) => Phosphatidylglycerol (didodecanoyl, n-C12:0) + Phosphate  (cytosol)
   Genes: WP_081801342.1

17. Phosphatidate phosphatase (n-C12:0) (PAPA120)
   H2O + 1,2-didodecanoyl-sn-glycerol 3-phosphate => 1,2-Diacyl-sn-glycerol (didodecanoyl, n-C12:0) + Phosphate  (cytosol)
   Genes: WP_081801342.1

18. Diacylglycerol kinase (n-C12:0) (DAGK120)
   1,2-Diacyl-sn-glycerol (didodecanoyl, n-C12:0) + ATP => ADP + H+ + 1,2-didodecanoyl-sn-glycerol 3-phosphate  (cytosol)
   Genes: ALANTH_RS08755

19. Acyl-(acyl carrier protein):phosphate acyltransferase (C14:0) (ACPPAT140)
   H+ + Myristoyl-ACP (n-C14:0ACP) + Phosphate => Acyl carrier protein + Tetradecanoyl-phosphate (n-C14:0)  (cytosol)
   Genes: plsX

20. Acyl-phosphate:glycerol-3-phosphate acyltransferase (C14:0) (APG3PAT140)
   Glycerol 3-phosphate + Tetradecanoyl-phosphate (n-C14:0) => 1-tetradecanoyl-sn-glycerol 3-phosphate + H+ + Phosphate  (cytosol)
   Genes: plsY

21. 1-tetradecanoyl-sn-glycerol 3-phosphate O-acyltransferase (n-C14:0) (AGPAT140), EC 2.3.1.51
   1-tetradecanoyl-sn-glycerol 3-phosphate + Myristoyl-ACP (n-C14:0ACP) => Acyl carrier protein + 1,2-ditetradecanoyl-sn-glycerol 3-phosphate  (cytosol)

22. CDP-diacylglycerol synthetase (n-C14:0) (DASYN140), EC 2.7.7.41
   CTP + H+ + 1,2-ditetradecanoyl-sn-glycerol 3-phosphate => CDP-1,2-ditetradecanoylglycerol + Diphosphate  (cytosol)
   Genes: ALANTH_RS10015 or ALANTH_RS01125

23. Phosphatidylglycerol synthase (n-C14:0) (PGSA140)
   CDP-1,2-ditetradecanoylglycerol + Glycerol 3-phosphate => CMP + H+ + Phosphatidylglycerophosphate (ditetradecanoyl, n-C14:0)  (cytosol)

24. Phosphatidylglycerol phosphate phosphatase (n-C14:0) (PGPP140)
   H2O + Phosphatidylglycerophosphate (ditetradecanoyl, n-C14:0) => Phosphatidylglycerol (ditetradecanoyl, n-C14:0) + Phosphate  (cytosol)
   Genes: WP_081801342.1

25. Phosphatidate phosphatase (n-C14:0) (PAPA140)
   H2O + 1,2-ditetradecanoyl-sn-glycerol 3-phosphate => 1,2-Diacyl-sn-glycerol (ditetradecanoyl, n-C14:0) + Phosphate  (cytosol)
   Genes: WP_081801342.1

26. Diacylglycerol kinase (n-C14:0) (DAGK140)
   1,2-Diacyl-sn-glycerol (ditetradecanoyl, n-C14:0) + ATP => ADP + H+ + 1,2-ditetradecanoyl-sn-glycerol 3-phosphate  (cytosol)
   Genes: ALANTH_RS08755

27. Acyl-(acyl carrier protein):phosphate acyltransferase (C14:1) (ACPPAT141)
   H+ + Phosphate + Cis-tetradec-7-enoyl-[acyl-carrier protein] (n-C14:1) => Acyl carrier protein + Tetradecanoyl-phosphate (n-C14:1)  (cytosol)
   Genes: plsX

28. Acyl-phosphate:glycerol-3-phosphate acyltransferase (C14:1) (APG3PAT141)
   Glycerol 3-phosphate + Tetradecanoyl-phosphate (n-C14:1) => 1-tetradec-7-enoyl-sn-glycerol 3-phosphate + H+ + Phosphate  (cytosol)
   Genes: plsY

29. 1-tetradec-7-enoyl-sn-glycerol 3-phosphate O-acyltransferase (n-C14:1) (AGPAT141), EC 2.3.1.51
   1-tetradec-7-enoyl-sn-glycerol 3-phosphate + Cis-tetradec-7-enoyl-[acyl-carrier protein] (n-C14:1) => Acyl carrier protein + 1,2-ditetradec-7-enoyl-sn-glycerol 3-phosphate  (cytosol)

30. CDP-diacylglycerol synthetase (n-C14:1) (DASYN141), EC 2.7.7.41
   CTP + H+ + 1,2-ditetradec-7-enoyl-sn-glycerol 3-phosphate => CDP-1,2-ditetradec-7-enoylglycerol + Diphosphate  (cytosol)
   Genes: ALANTH_RS01125

31. Phosphatidylglycerol synthase (n-C14:1) (PGSA141)
   CDP-1,2-ditetradec-7-enoylglycerol + Glycerol 3-phosphate => CMP + H+ + Phosphatidylglycerophosphate (ditetradec-7-enoyl, n-C14:1)  (cytosol)

32. Phosphatidate phosphatase (n-C14:1) (PAPA141)
   H2O + 1,2-ditetradec-7-enoyl-sn-glycerol 3-phosphate => 1,2-Diacyl-sn-glycerol (ditetradec-7-enoyl, n-C14:1) + Phosphate  (cytosol)
   Genes: WP_081801342.1

33. Diacylglycerol kinase (n-C14:1) (DAGK141)
   1,2-Diacyl-sn-glycerol (ditetradec-7-enoyl, n-C14:1) + ATP => ADP + H+ + 1,2-ditetradec-7-enoyl-sn-glycerol 3-phosphate  (cytosol)
   Genes: ALANTH_RS08755

34. Acyl-(acyl carrier protein):phosphate acyltransferase (C16:0) (ACPPAT160)
   H+ + Palmitoyl-ACP (n-C16:0ACP) + Phosphate => Acyl carrier protein + Hexadecanoyl-phosphate (n-C16:0)  (cytosol)
   Genes: plsX

35. Acyl-phosphate:glycerol-3-phosphate acyltransferase (C16:0) (APG3PAT160)
   Glycerol 3-phosphate + Hexadecanoyl-phosphate (n-C16:0) => 1-hexadecanoyl-sn-glycerol 3-phosphate + H+ + Phosphate  (cytosol)
   Genes: plsY

36. 1-hexadecanoyl-sn-glycerol 3-phosphate O-acyltransferase (n-C16:0) (AGPAT160), EC 2.3.1.51
   1-hexadecanoyl-sn-glycerol 3-phosphate + Palmitoyl-ACP (n-C16:0ACP) => Acyl carrier protein + 1,2-dihexadecanoyl-sn-glycerol 3-phosphate  (cytosol)
   Genes: ALANTH_RS01130

37. CDP-diacylglycerol synthetase (n-C16:0) (DASYN160), EC 2.7.7.41
   CTP + H+ + 1,2-dihexadecanoyl-sn-glycerol 3-phosphate => CDP-1,2-dihexadecanoylglycerol + Diphosphate  (cytosol)
   Genes: ALANTH_RS10015 or ALANTH_RS01125

38. Phosphatidylglycerol synthase (n-C16:0) (PGSA160), EC 2.7.8.5
   CDP-1,2-dihexadecanoylglycerol + Glycerol 3-phosphate => CMP + H+ + Phosphatidylglycerophosphate (dihexadecanoyl, n-C16:0)  (cytosol)

39. Phosphatidylglycerol phosphate phosphatase (n-C16:0) (PGPP160), EC 3.1.3.27
   H2O + Phosphatidylglycerophosphate (dihexadecanoyl, n-C16:0) => Phosphatidylglycerol (dihexadecanoyl, n-C16:0) + Phosphate  (cytosol)
   Genes: WP_081801342.1

40. Phosphatidate phosphatase (n-C16:0) (PAPA160), EC 3.1.3.4
   H2O + 1,2-dihexadecanoyl-sn-glycerol 3-phosphate => 1,2-Diacyl-sn-glycerol (dihexadecanoyl, n-C16:0) + Phosphate  (cytosol)
   Genes: WP_081801342.1

41. Diacylglycerol kinase (n-C16:0) (DAGK160), EC 2.7.1.107
   1,2-Diacyl-sn-glycerol (dihexadecanoyl, n-C16:0) + ATP => ADP + H+ + 1,2-dihexadecanoyl-sn-glycerol 3-phosphate  (cytosol)
   Genes: ALANTH_RS08755

42. Acyl-(acyl carrier protein):phosphate acyltransferase (C16:1) (ACPPAT161)
   H+ + Cis-hexadec-9-enoyl-[acyl-carrier protein] (n-C16:1) + Phosphate => Acyl carrier protein + Hexadecanoyl-phosphate (n-C16:1)  (cytosol)
   Genes: plsX

43. Acyl-phosphate:glycerol-3-phosphate acyltransferase (C16:1) (APG3PAT161)
   Glycerol 3-phosphate + Hexadecanoyl-phosphate (n-C16:1) => 1-hexadec-9-enoyl-sn-glycerol 3-phosphate + H+ + Phosphate  (cytosol)
   Genes: plsY

44. 1-hexadec-7-enoyl-sn-glycerol 3-phosphate O-acyltransferase (n-C16:1) (AGPAT161), EC 2.3.1.51
   1-hexadec-9-enoyl-sn-glycerol 3-phosphate + Cis-hexadec-9-enoyl-[acyl-carrier protein] (n-C16:1) => Acyl carrier protein + 1,2-dihexadec-9-enoyl-sn-glycerol 3-phosphate  (cytosol)

45. CDP-diacylglycerol synthetase (n-C16:1) (DASYN161), EC 2.7.7.41
   CTP + H+ + 1,2-dihexadec-9-enoyl-sn-glycerol 3-phosphate => CDP-1,2-dihexadec-9-enoylglycerol + Diphosphate  (cytosol)
   Genes: ALANTH_RS10015 or ALANTH_RS01125

46. Phosphatidylglycerol synthase (n-C16:1) (PGSA161), EC 2.7.8.5
   CDP-1,2-dihexadec-9-enoylglycerol + Glycerol 3-phosphate => CMP + H+ + Phosphatidylglycerophosphate (dihexadec-9-enoyl, n-C16:1)  (cytosol)

47. Phosphatidylglycerol phosphate phosphatase (n-C16:1) (PGPP161), EC 3.1.3.27
   H2O + Phosphatidylglycerophosphate (dihexadec-9-enoyl, n-C16:1) => Phosphatidylglycerol (dihexadec-9-enoyl, n-C16:1) + Phosphate  (cytosol)
   Genes: WP_081801342.1

48. Phosphatidate phosphatase (n-C16:1) (PAPA161)
   H2O + 1,2-dihexadec-9-enoyl-sn-glycerol 3-phosphate => 1,2-Diacyl-sn-glycerol (dihexadec-9-enoyl, n-C16:1) + Phosphate  (cytosol)
   Genes: WP_081801342.1

49. Diacylglycerol kinase (n-C16:1) (DAGK161)
   1,2-Diacyl-sn-glycerol (dihexadec-9-enoyl, n-C16:1) + ATP => ADP + H+ + 1,2-dihexadec-9-enoyl-sn-glycerol 3-phosphate  (cytosol)
   Genes: ALANTH_RS08755

50. Acyl-(acyl carrier protein):phosphate acyltransferase (C18:0) (ACPPAT180)
   H+ + Octadecanoyl-ACP (n-C18:0ACP) + Phosphate => Acyl carrier protein + Octadecanoyl-phosphate (n-C18:0)  (cytosol)
   Genes: plsX

51. Acyl-phosphate:glycerol-3-phosphate acyltransferase (C18:0) (APG3PAT180)
   Glycerol 3-phosphate + Octadecanoyl-phosphate (n-C18:0) => 1-octadecanoyl-sn-glycerol 3-phosphate + H+ + Phosphate  (cytosol)
   Genes: plsY

52. 1-octadecanoyl-sn-glycerol 3-phosphate O-acyltransferase (n-C18:0) (AGPAT180), EC 2.3.1.51
   1-octadecanoyl-sn-glycerol 3-phosphate + Octadecanoyl-ACP (n-C18:0ACP) => Acyl carrier protein + 1,2-dioctadecanoyl-sn-glycerol 3-phosphate  (cytosol)

53. CDP-diacylglycerol synthetase (n-C18:0) (DASYN180), EC 2.7.7.41
   CTP + H+ + 1,2-dioctadecanoyl-sn-glycerol 3-phosphate => CDP-1,2-dioctadecanoylglycerol + Diphosphate  (cytosol)
   Genes: ALANTH_RS10015 or ALANTH_RS01125

54. Phosphatidylglycerol synthase (n-C18:0) (PGSA180), EC 2.7.8.5
   CDP-1,2-dioctadecanoylglycerol + Glycerol 3-phosphate => CMP + H+ + Phosphatidylglycerophosphate (dioctadecanoyl, n-C18:0)  (cytosol)

55. Phosphatidate phosphatase (n-C18:0) (PAPA180)
   H2O + 1,2-dioctadecanoyl-sn-glycerol 3-phosphate => 1,2-Diacyl-sn-glycerol (dioctadecanoyl, n-C18:0) + Phosphate  (cytosol)
   Genes: WP_081801342.1

56. Diacylglycerol kinase (n-C18:0) (DAGK180)
   1,2-Diacyl-sn-glycerol (dioctadecanoyl, n-C18:0) + ATP => ADP + H+ + 1,2-dioctadecanoyl-sn-glycerol 3-phosphate  (cytosol)
   Genes: ALANTH_RS08755

57. Acyl-(acyl carrier protein):phosphate acyltransferase (C18:1) (ACPPAT181)
   H+ + Cis-octadec-11-enoyl-[acyl-carrier protein] (n-C18:1) + Phosphate => Acyl carrier protein + Octadecanoyl-phosphate (n-C18:1)  (cytosol)
   Genes: plsX

58. Acyl-phosphate:glycerol-3-phosphate acyltransferase (C18:1) (APG3PAT181)
   Glycerol 3-phosphate + Octadecanoyl-phosphate (n-C18:1) => 1-octadec-11-enoyl-sn-glycerol 3-phosphate + H+ + Phosphate  (cytosol)
   Genes: plsY

59. 1-octadec-7-enoyl-sn-glycerol 3-phosphate O-acyltransferase (n-C18:1) (AGPAT181), EC 2.3.1.51
   1-octadec-11-enoyl-sn-glycerol 3-phosphate + Cis-octadec-11-enoyl-[acyl-carrier protein] (n-C18:1) => Acyl carrier protein + 1,2-dioctadec-11-enoyl-sn-glycerol 3-phosphate  (cytosol)

60. CDP-diacylglycerol synthetase (n-C18:1) (DASYN181), EC 2.7.7.41
   CTP + H+ + 1,2-dioctadec-11-enoyl-sn-glycerol 3-phosphate => CDP-1,2-dioctadec-11-enoylglycerol + Diphosphate  (cytosol)
   Genes: ALANTH_RS10015 or ALANTH_RS01125

61. Phosphatidylglycerol synthase (n-C18:1) (PGSA181), EC 2.7.8.5
   CDP-1,2-dioctadec-11-enoylglycerol + Glycerol 3-phosphate => CMP + H+ + Phosphatidylglycerophosphate (dioctadec-11-enoyl, n-C18:1)  (cytosol)

62. Phosphatidate phosphatase (n-C18:1) (PAPA181)
   H2O + 1,2-dioctadec-11-enoyl-sn-glycerol 3-phosphate => 1,2-Diacyl-sn-glycerol (dioctadec-11-enoyl, n-C18:1) + Phosphate  (cytosol)
   Genes: WP_081801342.1

63. Diacylglycerol kinase (n-C18:1) (DAGK181)
   1,2-Diacyl-sn-glycerol (dioctadec-11-enoyl, n-C18:1) + ATP => ADP + H+ + 1,2-dioctadec-11-enoyl-sn-glycerol 3-phosphate  (cytosol)
   Genes: ALANTH_RS08755

64. Lysophospholipase L2 (2-acylglycerophosphotidate, n-C18:0) (LPLIPAL2A180), EC 3.1.1.5
   2-octadecanoyl-sn-glycerol 3-phosphate + H2O => Glycerol 3-phosphate + 2 H+ + Octadecanoate (n-C18:0)  (cytosol)

65. Glycerol-3-phosphate acyltransferase (C12:0) (G3PAT120), EC 2.3.1.15
   Dodecanoyl-ACP (n-C12:0ACP) + Glycerol 3-phosphate => 1-dodecanoyl-sn-glycerol 3-phosphate + Acyl carrier protein  (cytosol)
   Genes: plsX

66. Glycerol-3-phosphate acyltransferase (C14:0) (G3PAT140), EC 2.3.1.15
   Glycerol 3-phosphate + Myristoyl-ACP (n-C14:0ACP) => 1-tetradecanoyl-sn-glycerol 3-phosphate + Acyl carrier protein  (cytosol)
   Genes: plsX

67. Glycerol-3-phosphate acyltransferase (C16:0) (G3PAT160), EC 2.3.1.15
   Glycerol 3-phosphate + Palmitoyl-ACP (n-C16:0ACP) => 1-hexadecanoyl-sn-glycerol 3-phosphate + Acyl carrier protein  (cytosol)
   Genes: plsX

68. Glycerol-3-phosphate acyltransferase (C16:1) (G3PAT161), EC 2.3.1.15
   Glycerol 3-phosphate + Cis-hexadec-9-enoyl-[acyl-carrier protein] (n-C16:1) => 1-hexadec-9-enoyl-sn-glycerol 3-phosphate + Acyl carrier protein  (cytosol)
   Genes: plsX

69. Glycerol-3-phosphate acyltransferase (C18:0) (G3PAT180), EC 2.3.1.15
   Glycerol 3-phosphate + Octadecanoyl-ACP (n-C18:0ACP) => 1-octadecanoyl-sn-glycerol 3-phosphate + Acyl carrier protein  (cytosol)
   Genes: plsX

70. Glycerol-3-phosphate acyltransferase (C18:1) (G3PAT181), EC 2.3.1.15
   Glycerol 3-phosphate + Cis-octadec-11-enoyl-[acyl-carrier protein] (n-C18:1) => 1-octadec-11-enoyl-sn-glycerol 3-phosphate + Acyl carrier protein  (cytosol)
   Genes: plsX

71. Glycerol-3-phosphate dehydrogenase (NAD) (G3PD1), EC 1.1.1.94
   Glycerol 3-phosphate + Nicotinamide adenine dinucleotide <=> Dihydroxyacetone phosphate + H+ + Nicotinamide adenine dinucleotide - reduced  (cytosol)
   Genes: ALANTH_RS00165

72. 2-acyl-glycerophospho-ethanolamine acyltransferase (n-C18:0) (2AGPEAT180), EC 2.3.1.40
   2-Acyl-sn-glycero-3-phosphoethanolamine (n-C18:0) + ATP + Octadecanoate (n-C18:0) => AMP + Phosphatidylethanolamine (dioctadecanoyl, n-C18:0) + Diphosphate  (cytosol)
   Genes: ALANTH_RS01135

73. 2-acyl-glycerophospho-glycerol acyltransferase (n-C18:0) (2AGPGAT180)
   2-Acyl-sn-glycero-3-phosphoglycerol (n-C18:0) + ATP + Octadecanoate (n-C18:0) => AMP + Phosphatidylglycerol (dioctadecanoyl, n-C18:0) + Diphosphate  (cytosol)
   Genes: ALANTH_RS01135

74. Lysophospholipase L2 (2-acylglycerophosphotidate, n-C18:1) (LPLIPAL2A181)
   2-octadec-11-enoyl-sn-glycerol 3-phosphate + H2O => Glycerol 3-phosphate + 2 H+ + Octadecenoate (n-C18:1)  (cytosol)

75. 2-acyl-glycerophospho-ethanolamine acyltransferase (n-C18:1) (2AGPEAT181)
   2-Acyl-sn-glycero-3-phosphoethanolamine (n-C18:1) + ATP + Octadecenoate (n-C18:1) => AMP + Phosphatidylethanolamine (dioctadec-11-enoyl, n-C18:1) + Diphosphate  (cytosol)
   Genes: ALANTH_RS01135

76. 2-acyl-glycerophospho-glycerol acyltransferase (n-C18:1) (2AGPGAT181)
   2-Acyl-sn-glycero-3-phosphoglycerol (n-C18:1) + ATP + Octadecenoate (n-C18:1) => AMP + Phosphatidylglycerol (dioctadec-11-enoyl, n-C18:1) + Diphosphate  (cytosol)
   Genes: ALANTH_RS01135

77. Phosphatidate phosphatase (periplasmic, n-C16:1) (PAPA161pp)
   H2O + 1,2-dihexadec-9-enoyl-sn-glycerol 3-phosphate => 1,2-Diacyl-sn-glycerol (dihexadec-9-enoyl, n-C16:1) + Phosphate  (periplasm)
   Genes: WP_081801342.1

78. Phosphatidylglycerol phosphate phosphatase (periplasm, n-C14:0) (PGPP120pp), EC 3.1.3.27
   H2O + Phosphatidylglycerophosphate (didodecanoyl, n-C12:0) => Phosphatidylglycerol (didodecanoyl, n-C12:0) + Phosphate  (periplasm)
   Genes: WP_081801342.1

79. Phospholipase A1 (phosphatidylglycerol, n-C12:0) (periplasm) (PLIPA1G120pp)
   H2O + Phosphatidylglycerol (didodecanoyl, n-C12:0) => 2-Acyl-sn-glycero-3-phosphoglycerol (n-C12:0) + Dodecanoate (n-C12:0) + H+  (periplasm)
   Genes: ALANTH_RS04565

80. Phospholipase A2 (phosphatidylglycerol, n-C12:0) (periplasm) (PLIPA2G120pp)
   H2O + Phosphatidylglycerol (didodecanoyl, n-C12:0) => 1-Acyl-sn-glycero-3-phosphoglycerol (n-C12:0) + Dodecanoate (n-C12:0) + H+  (periplasm)
   Genes: ALANTH_RS04565

81. Lysophospholipase L1 (2-acylglycerophosphoglycerol, n-C12:0) (periplasm) (LPLIPAL1G120pp)
   1-Acyl-sn-glycero-3-phosphoglycerol (n-C12:0) + H2O => Dodecanoate (n-C12:0) + Glycerophosphoglycerol + H+  (periplasm)

82. Phosphatidylglycerol phosphate phosphatase (periplasm, n-C14:0) (PGPP140pp)
   H2O + Phosphatidylglycerophosphate (ditetradecanoyl, n-C14:0) => Phosphatidylglycerol (ditetradecanoyl, n-C14:0) + Phosphate  (periplasm)
   Genes: WP_081801342.1

83. Phospholipase A1 (phosphatidylglycerol, n-C14:0) (periplasm) (PLIPA1G140pp)
   H2O + Phosphatidylglycerol (ditetradecanoyl, n-C14:0) => 2-Acyl-sn-glycero-3-phosphoglycerol (n-C14:0) + H+ + Tetradecanoate (n-C14:0)  (periplasm)
   Genes: ALANTH_RS04565

84. Phospholipase A2 (phosphatidylglycerol, n-C14:0) (periplasm) (PLIPA2G140pp)
   H2O + Phosphatidylglycerol (ditetradecanoyl, n-C14:0) => 1-Acyl-sn-glycero-3-phosphoglycerol (n-C14:0) + H+ + Tetradecanoate (n-C14:0)  (periplasm)
   Genes: ALANTH_RS04565

85. Lysophospholipase L1 (2-acylglycerophosphoglycerol, n-C14:0) (periplasm) (LPLIPAL1G140pp)
   1-Acyl-sn-glycero-3-phosphoglycerol (n-C14:0) + H2O => Glycerophosphoglycerol + H+ + Tetradecanoate (n-C14:0)  (periplasm)

86. Phosphatidylglycerol phosphate phosphatase (periplasm, n-C14:1) (PGPP141pp)
   H2O + Phosphatidylglycerophosphate (ditetradec-7-enoyl, n-C14:1) => Phosphatidylglycerol (ditetradec-7-enoyl, n-C14:1) + Phosphate  (periplasm)
   Genes: WP_081801342.1

87. Cardiolipin synthase (periplasmic, n-C14:1) (CLPNS141pp)
   2 Phosphatidylglycerol (ditetradec-7-enoyl, n-C14:1) <=> Cardiolipin (tetratetradec-7-enoyl, n-C14:1) + Glycerol  (periplasm)

88. Cardiolipin hydrolase (periplasm, n-C14:1) (CLPNH141pp)
   Cardiolipin (tetratetradec-7-enoyl, n-C14:1) + H2O => H+ + 1,2-ditetradec-7-enoyl-sn-glycerol 3-phosphate + Phosphatidylglycerol (ditetradec-7-enoyl, n-C14:1)  (periplasm)

89. Phosphatidate phosphatase (periplasmic, n-C14:1) (PAPA141pp)
   H2O + 1,2-ditetradec-7-enoyl-sn-glycerol 3-phosphate => 1,2-Diacyl-sn-glycerol (ditetradec-7-enoyl, n-C14:1) + Phosphate  (periplasm)
   Genes: WP_081801342.1

90. Phospholipase A2 (phosphatidate, n-C14:1) (periplasm) (PLIPA2A141pp), EC 3.1.1.4
   H2O + 1,2-ditetradec-7-enoyl-sn-glycerol 3-phosphate => 1-tetradec-7-enoyl-sn-glycerol 3-phosphate + H+ + Tetradecenoate (n-C14:1)  (periplasm)
   Genes: ALANTH_RS04565

91. Lysophospholipase L1 (2-acylglycerophosphotidate, n-C14:1) (periplasm) (LPLIPAL1A141pp), EC 3.1.1.5
   1-tetradec-7-enoyl-sn-glycerol 3-phosphate + H2O => Glycerol 3-phosphate + H+ + Tetradecenoate (n-C14:1)  (periplasm)

92. Phospholipase A1 (phosphatidylglycerol, n-C14:1) (periplasm) (PLIPA1G141pp)
   H2O + Phosphatidylglycerol (ditetradec-7-enoyl, n-C14:1) => 2-Acyl-sn-glycero-3-phosphoglycerol (n-C14:1) + H+ + Tetradecenoate (n-C14:1)  (periplasm)
   Genes: ALANTH_RS04565

93. Phosphatidylglycerol phosphate phosphatase (periplasm, n-C16:0) (PGPP160pp), EC 3.1.3.27
   H2O + Phosphatidylglycerophosphate (dihexadecanoyl, n-C16:0) => Phosphatidylglycerol (dihexadecanoyl, n-C16:0) + Phosphate  (periplasm)
   Genes: WP_081801342.1

94. Phospholipase A1 (phosphatidylglycerol, n-C16:0) (periplasm) (PLIPA1G160pp)
   H2O + Phosphatidylglycerol (dihexadecanoyl, n-C16:0) => 2-Acyl-sn-glycero-3-phosphoglycerol (n-C16:0) + H+ + Hexadecanoate (n-C16:0)  (periplasm)
   Genes: ALANTH_RS04565

95. Phospholipase A2 (phosphatidylglycerol, n-C16:0) (periplasm) (PLIPA2G160pp)
   H2O + Phosphatidylglycerol (dihexadecanoyl, n-C16:0) => 1-Acyl-sn-glycero-3-phosphoglycerol (n-C16:0) + H+ + Hexadecanoate (n-C16:0)  (periplasm)
   Genes: ALANTH_RS04565

96. Lysophospholipase L1 (2-acylglycerophosphoglycerol, n-C16:0) (periplasm) (LPLIPAL1G160pp)
   1-Acyl-sn-glycero-3-phosphoglycerol (n-C16:0) + H2O => Glycerophosphoglycerol + H+ + Hexadecanoate (n-C16:0)  (periplasm)

97. Phosphatidylglycerol phosphate phosphatase (periplasm, n-C16:1) (PGPP161pp), EC 3.1.3.27
   H2O + Phosphatidylglycerophosphate (dihexadec-9-enoyl, n-C16:1) => Phosphatidylglycerol (dihexadec-9-enoyl, n-C16:1) + Phosphate  (periplasm)
   Genes: WP_081801342.1

98. Phospholipase A1 (phosphatidylglycerol, n-C16:1) (periplasm) (PLIPA1G161pp)
   H2O + Phosphatidylglycerol (dihexadec-9-enoyl, n-C16:1) => 2-Acyl-sn-glycero-3-phosphoglycerol (n-C16:1) + H+ + Hexadecenoate (n-C16:1)  (periplasm)
   Genes: ALANTH_RS04565

99. Phospholipase A2 (phosphatidylglycerol, n-C16:1) (periplasm) (PLIPA2G161pp)
   H2O + Phosphatidylglycerol (dihexadec-9-enoyl, n-C16:1) => 1-Acyl-sn-glycero-3-phosphoglycerol (n-C16:1) + H+ + Hexadecenoate (n-C16:1)  (periplasm)
   Genes: ALANTH_RS04565

100. Lysophospholipase L1 (2-acylglycerophosphoglycerol, n-C16:1) (periplasm) (LPLIPAL1G161pp)
   1-Acyl-sn-glycero-3-phosphoglycerol (n-C16:1) + H2O => Glycerophosphoglycerol + H+ + Hexadecenoate (n-C16:1)  (periplasm)

101. Phosphatidylglycerol phosphate phosphatase (periplasm, n-C18:0) (PGPP180pp), EC 3.1.3.27
   H2O + Phosphatidylglycerophosphate (dioctadecanoyl, n-C18:0) => Phosphatidylglycerol (dioctadecanoyl, n-C18:0) + Phosphate  (periplasm)
   Genes: WP_081801342.1

102. Phospholipase A1 (phosphatidylglycerol, n-C18:0) (periplasm) (PLIPA1G180pp)
   H2O + Phosphatidylglycerol (dioctadecanoyl, n-C18:0) => 2-Acyl-sn-glycero-3-phosphoglycerol (n-C18:0) + H+ + Octadecanoate (n-C18:0)  (periplasm)
   Genes: ALANTH_RS04565

103. Phospholipase A2 (phosphatidylglycerol, n-C18:0) (periplasm) (PLIPA2G180pp)
   H2O + Phosphatidylglycerol (dioctadecanoyl, n-C18:0) => 1-Acyl-sn-glycero-3-phosphoglycerol (n-C18:0) + H+ + Octadecanoate (n-C18:0)  (periplasm)
   Genes: ALANTH_RS04565

104. Lysophospholipase L1 (2-acylglycerophosphoglycerol, n-C18:0) (periplasm) (LPLIPAL1G180pp)
   1-Acyl-sn-glycero-3-phosphoglycerol (n-C18:0) + H2O => Glycerophosphoglycerol + H+ + Octadecanoate (n-C18:0)  (periplasm)

105. Phosphatidylglycerol phosphate phosphatase (periplasm, n-C18:1) (PGPP181pp), EC 3.1.3.27
   H2O + Phosphatidylglycerophosphate (dioctadec-11-enoyl, n-C18:1) => Phosphatidylglycerol (dioctadec-11-enoyl, n-C18:1) + Phosphate  (periplasm)
   Genes: WP_081801342.1

106. Phospholipase A1 (phosphatidylglycerol, n-C18:1) (periplasm) (PLIPA1G181pp)
   H2O + Phosphatidylglycerol (dioctadec-11-enoyl, n-C18:1) => 2-Acyl-sn-glycero-3-phosphoglycerol (n-C18:1) + H+ + Octadecenoate (n-C18:1)  (periplasm)
   Genes: ALANTH_RS04565

107. Phospholipase A2 (phosphatidylglycerol, n-C18:1) (periplasm) (PLIPA2G181pp)
   H2O + Phosphatidylglycerol (dioctadec-11-enoyl, n-C18:1) => 1-Acyl-sn-glycero-3-phosphoglycerol (n-C18:1) + H+ + Octadecenoate (n-C18:1)  (periplasm)
   Genes: ALANTH_RS04565

108. Lysophospholipase L1 (2-acylglycerophosphoglycerol, n-C18:1) (periplasm) (LPLIPAL1G181pp)
   1-Acyl-sn-glycero-3-phosphoglycerol (n-C18:1) + H2O => Glycerophosphoglycerol + H+ + Octadecenoate (n-C18:1)  (periplasm)

109. Phospholipase A1 (phosphatidate, n-C18:0) (periplasm) (PLIPA1A180pp), EC 3.1.1.32
   H2O + 1,2-dioctadecanoyl-sn-glycerol 3-phosphate => 2-octadecanoyl-sn-glycerol 3-phosphate + Octadecanoate (n-C18:0)  (periplasm)
   Genes: ALANTH_RS04565

110. Phospholipase A1 (phosphatidate, n-C18:1) (periplasm) (PLIPA1A181pp)
   H2O + 1,2-dioctadec-11-enoyl-sn-glycerol 3-phosphate => 2-octadec-11-enoyl-sn-glycerol 3-phosphate + Octadecenoate (n-C18:1)  (periplasm)
   Genes: ALANTH_RS04565

111. Phospholipase A1 (phosphatidylethanolamine, n-C12:0) (periplasm) (PLIPA1E120pp)
   H2O + Phosphatidylethanolamine (didodecanoyl, n-C12:0) => 2-Acyl-sn-glycero-3-phosphoethanolamine (n-C12:0) + Dodecanoate (n-C12:0) + H+  (periplasm)
   Genes: ALANTH_RS04565

112. Phospholipase A1 (phosphatidylethanolamine, n-C14:0) (periplasm) (PLIPA1E140pp)
   H2O + Phosphatidylethanolamine (ditetradecanoyl, n-C14:0) => 2-Acyl-sn-glycero-3-phosphoethanolamine (n-C14:0) + H+ + Tetradecanoate (n-C14:0)  (periplasm)
   Genes: ALANTH_RS04565

113. Phospholipase A1 (phosphatidylethanolamine, n-C14:1) (periplasm) (PLIPA1E141pp)
   H2O + Phosphatidylethanolamine (ditetradec-7-enoyl, n-C14:1) => 2-Acyl-sn-glycero-3-phosphoethanolamine (n-C14:1) + H+ + Tetradecenoate (n-C14:1)  (periplasm)
   Genes: ALANTH_RS04565

114. Phospholipase A1 (phosphatidylethanolamine, n-C16:0) (periplasm) (PLIPA1E160pp), EC 3.1.1.32
   H2O + Phosphatidylethanolamine (dihexadecanoyl, n-C16:0) => 2-Acyl-sn-glycero-3-phosphoethanolamine (n-C16:0) + H+ + Hexadecanoate (n-C16:0)  (periplasm)
   Genes: ALANTH_RS04565

115. Phospholipase A1 (phosphatidylethanolamine, n-C16:1) (periplasm) (PLIPA1E161pp)
   H2O + Phosphatidylethanolamine (dihexadec-9enoyl, n-C16:1) => 2-Acyl-sn-glycero-3-phosphoethanolamine (n-C16:1) + H+ + Hexadecenoate (n-C16:1)  (periplasm)
   Genes: ALANTH_RS04565

116. Phospholipase A1 (phosphatidylethanolamine, n-C18:0) (periplasm) (PLIPA1E180pp), EC 3.1.1.32
   H2O + Phosphatidylethanolamine (dioctadecanoyl, n-C18:0) => 2-Acyl-sn-glycero-3-phosphoethanolamine (n-C18:0) + H+ + Octadecanoate (n-C18:0)  (periplasm)
   Genes: ALANTH_RS04565

117. Phospholipase A1 (phosphatidylethanolamine, n-C18:1) (periplasm) (PLIPA1E181pp)
   H2O + Phosphatidylethanolamine (dioctadec-11-enoyl, n-C18:1) => 2-Acyl-sn-glycero-3-phosphoethanolamine (n-C18:1) + H+ + Octadecenoate (n-C18:1)  (periplasm)
   Genes: ALANTH_RS04565

118. Phospholipase A2 (phosphatidate, n-C12:0) (periplasm) (PLIPA2A120pp), EC 3.1.1.4
   H2O + 1,2-didodecanoyl-sn-glycerol 3-phosphate => 1-dodecanoyl-sn-glycerol 3-phosphate + Dodecanoate (n-C12:0) + H+  (periplasm)
   Genes: ALANTH_RS04565

119. Lysophospholipase L1 (2-acylglycerophosphotidate, n-C12:0) (periplasm) (LPLIPAL1A120pp), EC 3.1.1.5
   1-dodecanoyl-sn-glycerol 3-phosphate + H2O => Dodecanoate (n-C12:0) + Glycerol 3-phosphate + H+  (periplasm)

120. Phospholipase A2 (phosphatidate, n-C14:0) (periplasm) (PLIPA2A140pp), EC 3.1.1.4
   H2O + 1,2-ditetradecanoyl-sn-glycerol 3-phosphate => 1-tetradecanoyl-sn-glycerol 3-phosphate + H+ + Tetradecanoate (n-C14:0)  (periplasm)
   Genes: ALANTH_RS04565

121. Lysophospholipase L1 (2-acylglycerophosphotidate, n-C14:0) (periplasm) (LPLIPAL1A140pp), EC 3.1.1.5
   1-tetradecanoyl-sn-glycerol 3-phosphate + H2O => Glycerol 3-phosphate + H+ + Tetradecanoate (n-C14:0)  (periplasm)

122. Phospholipase A2 (phosphatidate, n-C16:0) (periplasm) (PLIPA2A160pp), EC 3.1.1.4
   H2O + 1,2-dihexadecanoyl-sn-glycerol 3-phosphate => 1-hexadecanoyl-sn-glycerol 3-phosphate + H+ + Hexadecanoate (n-C16:0)  (periplasm)
   Genes: ALANTH_RS04565

123. Lysophospholipase L1 (2-acylglycerophosphotidate, n-C16:0) (periplasm) (LPLIPAL1A160pp), EC 3.1.1.5
   1-hexadecanoyl-sn-glycerol 3-phosphate + H2O => Glycerol 3-phosphate + H+ + Hexadecanoate (n-C16:0)  (periplasm)

124. Sulfite reductase (SO3R)
   5 H+ + 3 Nicotinamide adenine dinucleotide - reduced + Sulfite => 3 H2O + Hydrogen sulfide + 3 Nicotinamide adenine dinucleotide  (cytosol)